Organism: Companilactobacillus versmoldensis DSM 14857 = KCTC 3814. Proteins placed by automatic annotation (unreviewed entries).

Sub-pathway: 7,8-dihydroneopterin triphosphate from GTP
Step 1 of 1: GTP cyclohydrolase I (EC 3.5.4.16). Genes: folE (FC27_GL002258, A0A0R1SHG1)
  GTP + H2O = 7,8-dihydroneopterin 3'-triphosphate + formate + H(+) [RHEA:17473]

Pathway: 7,8-dihydroneopterin triphosphate biosynthesis (cofactor biosynthesis) in Companilactobacillus versmoldensis DSM 14857 = KCTC 3814.
